Organism: Thioclava atlantica. Proteins placed by automatic annotation (unreviewed entries).

Sub-pathway: protein N(6)-(lipoyl)lysine from octanoyl-[acyl-carrier-protein]
Step 1 of 2: lipoyl(octanoyl) transferase (EC 2.3.1.181). Genes: lipB (DW2_00580, A0A085U0W1)
  octanoyl-[ACP] + L-lysyl-[protein] = N(6)-octanoyl-L-lysyl-[protein] + holo-[ACP] + H(+) [RHEA:17665]
Step 2 of 2: lipoyl synthase (EC 2.8.1.8). Genes: lipA (DW2_10349, A0A085TW60)
  [[Fe-S] cluster scaffold protein carrying a second [4Fe-4S](2+) cluster] + N(6)-octanoyl-L-lysyl-[protein] + 2 oxidized [2Fe-2S]-[ferredoxin] + 2 S-adenosyl-L-methionine + 4 H(+) = [[Fe-S] cluster scaffold protein] + N(6)-[(R)-dihydrolipoyl]-L-lysyl-[protein] + 4 Fe(3+) + 2 hydrogen sulfide + 2 5'-deoxyadenosine + 2 L-methionine + 2 reduced [2Fe-2S]-[ferredoxin] [RHEA:16585]

Pathway: protein lipoylation via endogenous pathway (protein modification) in Thioclava atlantica.
